Organism: Fragaria vesca

Inferred computationally, by protein orthology, from the curated rice pathway; names of forms and residue numbers follow that pathway's proteins.

Steps (the source gives no order):

Reaction 1: Lipoxygenase
Equation: LINA + O2 -> 13-HPOD
Location: cytosol
Where:
  LINA = linoleic acid
  13-HPOD = 13(S)-HPODE

Reaction 2: O2+linolenate->13-HPOT
Equation: ALA + O2 -> 13-HPOT
Location: cytosol
Catalyst: Linoleate 13S-lipoxygenase., linoleate 13S-lipoxygenase activity (EC 1.13.11.12)
Where:
  ALA = alpha-linolenic acid
  13-HPOT = (9Z,11E,13S,15Z)-13-hydroperoxyoctadeca-9,11,15-trienoic acid
  Linoleate 13S-lipoxygenase. = any of Homologues of lipoxygenase protein (LOC_OS03G08220.1), Homologues of lipoxygenase (LOC_OS02G10120.1), mrna29017.1-v1.0-hybrid
  Homologues of lipoxygenase protein (LOC_OS03G08220.1) = any of mrna05306.1-v1.0-hybrid, mrna02388.1-v1.0-hybrid
  Homologues of lipoxygenase (LOC_OS02G10120.1) = any of mrna26947.1-v1.0-hybrid, mrna29184.1-v1.0-hybrid, mrna26944.1-v1.0-hybrid, mrna26949.1-v1.0-hybrid, mrna32226.1-v1.0-hybrid, mrna20644.1-v1.0-hybrid, mrna20645.1-v1.0-hybrid

Genes (10): mrna02388.1-v1.0-hybrid, mrna05306.1-v1.0-hybrid, mrna20644.1-v1.0-hybrid, mrna20645.1-v1.0-hybrid, mrna26944.1-v1.0-hybrid, mrna26947.1-v1.0-hybrid, mrna26949.1-v1.0-hybrid, mrna29017.1-v1.0-hybrid, mrna29184.1-v1.0-hybrid, mrna32226.1-v1.0-hybrid

These steps make up the pathway: 13-LOX and 13-HPL pathway
Plant Reactome R-FVE-1119618; GO: lipoxygenase pathway (GO:0019372)

Parent pathway: Secondary metabolism